Organism: Ovis aries

Ligands in cell-cell communication lists:
CNTN2: listed by ConnectomeDB2025; inferred from the human pair; PMID 27621318

Receptor: CNTNAP2